Steroid biosynthesis - Naegleria gruberi
KEGG pathway ngr00100
Organism: Naegleria gruberi (Eukaryotes > Protists > Heterolobosea > Tetramitia)
Genes are placed on KEGG's reference pathway by orthology. The organism may not use every step.
Class: Metabolism > Lipid metabolism

Ergocalciferol biosynthesis, FPP => ergosterol/ergocalciferol (module M00102, partly present)
1) trans,trans-Farnesyl diphosphate => Presqualene diphosphate. 2 trans,trans-Farnesyl diphosphate <=> Diphosphate + Presqualene diphosphate (R00702, EC 2.5.1.21). Catalysed by farnesyl-diphosphate farnesyltransferase: NAEGRDRAFT_77230.
2) Presqualene diphosphate => Squalene. Presqualene diphosphate + NADPH + H+ <=> Diphosphate + Squalene + NADP+ (R02872, EC 2.5.1.21). Catalysed by farnesyl-diphosphate farnesyltransferase: NAEGRDRAFT_77230.
3) Squalene => (S)-2,3-Epoxysqualene. Squalene + Oxygen + [Reduced NADPH---hemoprotein reductase] <=> (S)-2,3-Epoxysqualene + [Oxidized NADPH---hemoprotein reductase] + H2O (R02874, EC 1.14.14.17). Catalysed by squalene monooxygenase: NAEGRDRAFT_62881, NAEGRDRAFT_78243.
4) (S)-2,3-Epoxysqualene => Lanosterol. Reaction R03199. No gene is listed for this step.
5) Lanosterol => 4,4-Dimethyl-5alpha-cholesta-8,14,24-trien-3beta-ol. Lanosterol + 3 [Reduced NADPH---hemoprotein reductase] + 3 Oxygen <=> 4,4-Dimethyl-5alpha-cholesta-8,14,24-trien-3beta-ol + Formate + 3 [Oxidized NADPH---hemoprotein reductase] + 4 H2O (R05640, EC 1.14.14.154). Catalysed by sterol 14alpha-demethylase: NAEGRDRAFT_48319, NAEGRDRAFT_82952.
6) 4,4-Dimethyl-5alpha-cholesta-8,14,24-trien-3beta-ol => 14-Demethyllanosterol. 14-Demethyllanosterol + NADP+ <=> 4,4-Dimethyl-5alpha-cholesta-8,14,24-trien-3beta-ol + NADPH + H+ (R05639, EC 1.3.1.70). Catalysed by Delta14-sterol reductase: NAEGRDRAFT_73130.
7) 14-Demethyllanosterol => 4alpha-Methylzymosterol-4-carboxylate. Reaction R07509. No gene is listed for this step.
8) 4alpha-Methylzymosterol-4-carboxylate => 3-Keto-4-methylzymosterol. 4alpha-Methylzymosterol-4-carboxylate + NADP+ <=> 3-Keto-4-methylzymosterol + NADPH + H+ + CO2 (R07494, EC 1.1.1.170). Catalysed by sterol-4alpha-carboxylate 3-dehydrogenase (decarboxylating): NAEGRDRAFT_2444.
9) 3-Keto-4-methylzymosterol => 4alpha-Methylzymosterol. Reaction R07495. No gene is listed for this step.
10) 4alpha-Methylzymosterol => 4alpha-Carboxy-5alpha-cholesta-8,24-dien-3beta-ol. Reaction R12403. No gene is listed for this step.
11) 4alpha-Carboxy-5alpha-cholesta-8,24-dien-3beta-ol => Zymosterone. 4alpha-Carboxy-5alpha-cholesta-8,24-dien-3beta-ol + NADP+ <=> Zymosterone + NADPH + H+ + CO2 (R12404, EC 1.1.1.170). Catalysed by sterol-4alpha-carboxylate 3-dehydrogenase (decarboxylating): NAEGRDRAFT_2444.
12) Zymosterone => Zymosterol. Reaction R12405. No gene is listed for this step.
13) Zymosterol => Fecosterol. S-Adenosyl-L-methionine + Zymosterol <=> S-Adenosyl-L-homocysteine + Fecosterol (R04427, EC 2.1.1.41). Catalysed by sterol 24-C-methyltransferase: NAEGRDRAFT_81379, NAEGRDRAFT_83028.
14) Fecosterol => Episterol. Reaction R07497. No gene is listed for this step.
15) Episterol => 5-Dehydroepisterol. Episterol + 2 Ferrocytochrome b5 + Oxygen + 2 H+ <=> 5-Dehydroepisterol + 2 Ferricytochrome b5 + 2 H2O (R07491, EC 1.14.19.20). Catalysed by Delta7-sterol 5-desaturase: NAEGRDRAFT_77816.
16) 5-Dehydroepisterol => Ergosta-5,7,22,24(28)-tetraen-3beta-ol. Reaction R07506. No gene is listed for this step.
17) Ergosta-5,7,22,24(28)-tetraen-3beta-ol => Ergosterol. Ergosterol + NADP+ <=> Ergosta-5,7,22,24(28)-tetraen-3beta-ol + NADPH + H+ (R05641, EC 1.3.1.71). Catalysed by Delta24(24(1))-sterol reductase: NAEGRDRAFT_29477, NAEGRDRAFT_81757.
18) Ergosterol => Vitamin D2. Ergosterol + hn <=> Vitamin D2 (R03677). Non-enzymatic.

Cholesterol biosynthesis, FPP => cholesterol (module M00101, partly present)
1) trans,trans-Farnesyl diphosphate => Presqualene diphosphate. Reaction R00702 (NAEGRDRAFT_77230), as in step 1 of module M00102.
2) Presqualene diphosphate => Squalene. Reaction R02872 (NAEGRDRAFT_77230), as in step 2 of module M00102.
3) Squalene => (S)-2,3-Epoxysqualene. Reaction R02874 (NAEGRDRAFT_62881, NAEGRDRAFT_78243), as in step 3 of module M00102.
4) (S)-2,3-Epoxysqualene => Lanosterol. Reaction R03199. No gene is listed for this step.
5) Lanosterol => 4,4-Dimethyl-5alpha-cholesta-8,14,24-trien-3beta-ol. Reaction R05640 (NAEGRDRAFT_48319, NAEGRDRAFT_82952), as in step 5 of module M00102.
6) 4,4-Dimethyl-5alpha-cholesta-8,14,24-trien-3beta-ol => 14-Demethyllanosterol. Reaction R05639 (NAEGRDRAFT_73130), as in step 6 of module M00102.
7) 14-Demethyllanosterol => 4alpha-Methylzymosterol-4-carboxylate. Reaction R07509. No gene is listed for this step.
8) 4alpha-Methylzymosterol-4-carboxylate => 3-Keto-4-methylzymosterol. Reaction R07494 (NAEGRDRAFT_2444), as in step 8 of module M00102.
9) 3-Keto-4-methylzymosterol => 4alpha-Methylzymosterol. Reaction R07495. No gene is listed for this step.
10) 4alpha-Methylzymosterol => 4alpha-Carboxy-5alpha-cholesta-8,24-dien-3beta-ol. Reaction R12403. No gene is listed for this step.
11) 4alpha-Carboxy-5alpha-cholesta-8,24-dien-3beta-ol => Zymosterone. Reaction R12404 (NAEGRDRAFT_2444), as in step 11 of module M00102.
12) Zymosterone => Zymosterol. Reaction R12405. No gene is listed for this step.
13) Zymosterol <=> 5alpha-Cholest-8-en-3beta-ol. Reaction R07498. No gene is listed for this step.
14) 5alpha-Cholest-8-en-3beta-ol => Lathosterol. Reaction R03353. No gene is listed for this step.
15) Lathosterol => 7-Dehydrocholesterol. Lathosterol + 2 Ferrocytochrome b5 + Oxygen + 2 H+ <=> 7-Dehydrocholesterol + 2 Ferricytochrome b5 + 2 H2O (R07215, EC 1.14.19.20). Catalysed by Delta7-sterol 5-desaturase: NAEGRDRAFT_77816.
16) 7-Dehydrocholesterol => Cholesterol. Cholesterol + NAD+ <=> 7-Dehydrocholesterol + NADH + H+ (R01451, EC 1.3.1.21). Catalysed by 7-dehydrocholesterol reductase: NAEGRDRAFT_44881. Alternatively: Cholesterol + NADP+ <=> 7-Dehydrocholesterol + NADPH + H+ (R01456, EC 1.3.1.21). Catalysed by 7-dehydrocholesterol reductase: NAEGRDRAFT_44881.

Further reactions
Cycloartenol => 24-Methylidenecycloartanol. Cycloartenol + S-Adenosyl-L-methionine <=> 24-Methylidenecycloartanol + S-Adenosyl-L-homocysteine (R07481, EC 2.1.1.41). Catalysed by sterol 24-C-methyltransferase: NAEGRDRAFT_81379, NAEGRDRAFT_83028.
Cycloeucalenol <=> Obtusifoliol (R03775, EC 5.5.1.9). Catalysed by cycloeucalenol cycloisomerase: NAEGRDRAFT_81142.
Obtusifoliol => 4alpha-Methyl-5alpha-ergosta-8,14,24(28)-trien-3beta-ol. Obtusifoliol + 3 [Reduced NADPH---hemoprotein reductase] + 3 Oxygen <=> 4alpha-Methyl-5alpha-ergosta-8,14,24(28)-trien-3beta-ol + Formate + 3 [Oxidized NADPH---hemoprotein reductase] + 4 H2O (R05731, EC 1.14.14.154). Catalysed by sterol 14alpha-demethylase: NAEGRDRAFT_48319, NAEGRDRAFT_82952.
4alpha-Methyl-5alpha-ergosta-8,14,24(28)-trien-3beta-ol => 4alpha-Methylfecosterol. 4alpha-Methyl-5alpha-ergosta-8,14,24(28)-trien-3beta-ol + NADPH + H+ <=> 4alpha-Methylfecosterol + NADP+ (R07483, EC 1.3.1.70). Catalysed by Delta14-sterol reductase: NAEGRDRAFT_73130.
24-Ethylidenelophenol => 4alpha-Carboxy-stigmasta-7,24(24(1))-dien-3beta-ol. 24-Ethylidenelophenol + 6 Ferrocytochrome b5 + 3 Oxygen + 6 H+ <=> 4alpha-Carboxy-stigmasta-7,24(24(1))-dien-3beta-ol + 6 Ferricytochrome b5 + 4 H2O (R12379, EC 1.14.18.11). Catalysed by plant 4alpha-monomethylsterol monooxygenase: NAEGRDRAFT_61038.
Delta7-Avenasterol => 5-Dehydroavenasterol. Delta7-Avenasterol + 2 Ferrocytochrome b5 + Oxygen + 2 H+ <=> 5-Dehydroavenasterol + 2 Ferricytochrome b5 + 2 H2O (R07486, EC 1.14.19.20). Catalysed by Delta7-sterol 5-desaturase: NAEGRDRAFT_77816.
5-Dehydroavenasterol <=> Isofucosterol (R07487, EC 1.3.1.21). Catalysed by 7-dehydrocholesterol reductase: NAEGRDRAFT_44881.
24-Methylenelophenol => 3beta-Hydroxyergosta-7,24(24(1))-dien-4alpha-carboxylate. 24-Methylenelophenol + 6 Ferrocytochrome b5 + 3 Oxygen + 6 H+ <=> 3beta-Hydroxyergosta-7,24(24(1))-dien-4alpha-carboxylate + 6 Ferricytochrome b5 + 4 H2O (R12378, EC 1.14.18.11). Catalysed by plant 4alpha-monomethylsterol monooxygenase: NAEGRDRAFT_61038.
5-Dehydroepisterol <=> 24-Methylenecholesterol (R07492, EC 1.3.1.21). Catalysed by 7-dehydrocholesterol reductase: NAEGRDRAFT_44881.
Episterol => 5,7,24(28)-Ergostatrienol. Episterol + 2 Ferrocytochrome b5 + Oxygen + 2 H+ <=> 5,7,24(28)-Ergostatrienol + 2 Ferricytochrome b5 + 2 H2O (R07505). Catalysed by Delta7-sterol 5-desaturase: NAEGRDRAFT_77816.
Lanosterol => 4,4-Dimethyl-5alpha-cholesta-8,14,24-trien-3beta-ol. Lanosterol + 6 Reduced ferredoxin + 6 H+ + 3 Oxygen <=> 4,4-Dimethyl-5alpha-cholesta-8,14,24-trien-3beta-ol + Formate + 6 Oxidized ferredoxin + 4 H2O (R12323, EC 1.14.15.36). Catalysed by sterol 14alpha-demethylase: NAEGRDRAFT_48319, NAEGRDRAFT_82952.
Cholesterol ester => Cholesterol. Cholesterol ester + H2O <=> Cholesterol + Fatty acid (R01462, EC 3.1.1.13). Catalysed by lysosomal acid lipase/cholesteryl ester hydrolase: NAEGRDRAFT_67907.
